# Fatty acid degradation - Tahibacter amnicola
KEGG pathway tamn00071
Organism: Tahibacter amnicola (Prokaryotes > Bacteria > other Gammaproteobacteria > Tahibacter)
Projected from a reference pathway through KEGG orthologs, so not all of it need apply to this organism.
Class: Metabolism > Lipid metabolism

beta-Oxidation (module M00087, complete in this genome):
1) Palmitoyl-CoA => trans-Hexadec-2-enoyl-CoA. Palmitoyl-CoA + FAD <=> trans-Hexadec-2-enoyl-CoA + FADH2 (R01279, EC 1.3.8.7, 1.3.99.-). Catalysed by acyl-CoA dehydrogenase: N4264_06765, N4264_15705; acyl-CoA dehydrogenase: N4264_23305.
2) trans-Hexadec-2-enoyl-CoA <=> (S)-3-Hydroxyhexadecanoyl-CoA. (S)-3-Hydroxyhexadecanoyl-CoA <=> trans-Hexadec-2-enoyl-CoA + H2O (R04738, EC 4.2.1.17). Catalysed by 3-hydroxyacyl-CoA dehydrogenase / enoyl-CoA hydratase / 3-hydroxybutyryl-CoA epimerase: N4264_08500.
3) (S)-3-Hydroxyhexadecanoyl-CoA <=> 3-Oxopalmitoyl-CoA. (S)-3-Hydroxyhexadecanoyl-CoA + NAD+ <=> 3-Oxopalmitoyl-CoA + NADH + H+ (R04737, EC 1.1.1.35). Catalysed by 3-hydroxyacyl-CoA dehydrogenase / enoyl-CoA hydratase / 3-hydroxybutyryl-CoA epimerase: N4264_08500; 3-hydroxyacyl-CoA dehydrogenase: N4264_17890.
4) 3-Oxopalmitoyl-CoA <=> Tetradecanoyl-CoA + Acetyl-CoA. Tetradecanoyl-CoA + Acetyl-CoA <=> CoA + 3-Oxopalmitoyl-CoA (R03991, EC 2.3.1.16). Catalysed by acetyl-CoA acyltransferase: N4264_17895.
5) Tetradecanoyl-CoA => trans-Tetradec-2-enoyl-CoA. Tetradecanoyl-CoA + FAD <=> trans-Tetradec-2-enoyl-CoA + FADH2 (R03990, EC 1.3.8.7, 1.3.99.-). Catalysed by acyl-CoA dehydrogenase: N4264_06765, N4264_15705; acyl-CoA dehydrogenase: N4264_23305.
6) trans-Tetradec-2-enoyl-CoA <=> (S)-3-Hydroxytetradecanoyl-CoA. (S)-3-Hydroxytetradecanoyl-CoA <=> trans-Tetradec-2-enoyl-CoA + H2O (R04740, EC 4.2.1.17). Catalysed by 3-hydroxyacyl-CoA dehydrogenase / enoyl-CoA hydratase / 3-hydroxybutyryl-CoA epimerase: N4264_08500.
7) (S)-3-Hydroxytetradecanoyl-CoA <=> 3-Oxotetradecanoyl-CoA. (S)-3-Hydroxytetradecanoyl-CoA + NAD+ <=> 3-Oxotetradecanoyl-CoA + NADH (R04739, EC 1.1.1.35). Catalysed by 3-hydroxyacyl-CoA dehydrogenase / enoyl-CoA hydratase / 3-hydroxybutyryl-CoA epimerase: N4264_08500; 3-hydroxyacyl-CoA dehydrogenase: N4264_17890.
8) 3-Oxotetradecanoyl-CoA <=> Lauroyl-CoA + Acetyl-CoA. Lauroyl-CoA + Acetyl-CoA <=> CoA + 3-Oxotetradecanoyl-CoA (R03858, EC 2.3.1.16). Catalysed by acetyl-CoA acyltransferase: N4264_17895.
9) Lauroyl-CoA => 2-trans-Dodecenoyl-CoA. Lauroyl-CoA + FAD <=> 2-trans-Dodecenoyl-CoA + FADH2 (R03857, EC 1.3.8.7, 1.3.99.-). Catalysed by acyl-CoA dehydrogenase: N4264_06765, N4264_15705; acyl-CoA dehydrogenase: N4264_23305.
10) 2-trans-Dodecenoyl-CoA <=> (S)-3-Hydroxydodecanoyl-CoA. (S)-3-Hydroxydodecanoyl-CoA <=> 2-trans-Dodecenoyl-CoA + H2O (R04170, EC 4.2.1.17). Catalysed by 3-hydroxyacyl-CoA dehydrogenase / enoyl-CoA hydratase / 3-hydroxybutyryl-CoA epimerase: N4264_08500.
11) (S)-3-Hydroxydodecanoyl-CoA <=> 3-Oxododecanoyl-CoA. (S)-3-Hydroxydodecanoyl-CoA + NAD+ <=> 3-Oxododecanoyl-CoA + NADH + H+ (R04741, EC 1.1.1.35). Catalysed by 3-hydroxyacyl-CoA dehydrogenase / enoyl-CoA hydratase / 3-hydroxybutyryl-CoA epimerase: N4264_08500; 3-hydroxyacyl-CoA dehydrogenase: N4264_17890.
12) 3-Oxododecanoyl-CoA <=> Decanoyl-CoA + Acetyl-CoA. Decanoyl-CoA + Acetyl-CoA <=> CoA + 3-Oxododecanoyl-CoA (R04742, EC 2.3.1.16). Catalysed by acetyl-CoA acyltransferase: N4264_17895.
13) Decanoyl-CoA => trans-Dec-2-enoyl-CoA. Decanoyl-CoA + FAD <=> trans-Dec-2-enoyl-CoA + FADH2 (R04754, EC 1.3.8.7, 1.3.99.-). Catalysed by acyl-CoA dehydrogenase: N4264_06765, N4264_15705; acyl-CoA dehydrogenase: N4264_23305.
14) trans-Dec-2-enoyl-CoA <=> (S)-Hydroxydecanoyl-CoA. (S)-Hydroxydecanoyl-CoA <=> trans-Dec-2-enoyl-CoA + H2O (R04744, EC 4.2.1.17). Catalysed by 3-hydroxyacyl-CoA dehydrogenase / enoyl-CoA hydratase / 3-hydroxybutyryl-CoA epimerase: N4264_08500.
15) (S)-Hydroxydecanoyl-CoA <=> 3-Oxodecanoyl-CoA. (S)-Hydroxydecanoyl-CoA + NAD+ <=> 3-Oxodecanoyl-CoA + NADH + H+ (R04743, EC 1.1.1.35). Catalysed by 3-hydroxyacyl-CoA dehydrogenase: N4264_17890.
16) 3-Oxodecanoyl-CoA <=> Octanoyl-CoA + Acetyl-CoA. Octanoyl-CoA + Acetyl-CoA <=> CoA + 3-Oxodecanoyl-CoA (R03778, EC 2.3.1.16). Catalysed by acetyl-CoA acyltransferase: N4264_17895.
17) Octanoyl-CoA => trans-Oct-2-enoyl-CoA. Octanoyl-CoA + FAD <=> trans-Oct-2-enoyl-CoA + FADH2 (R03777, EC 1.3.8.7, 1.3.99.-). Catalysed by acyl-CoA dehydrogenase: N4264_06765, N4264_15705; acyl-CoA dehydrogenase: N4264_23305.
18) trans-Oct-2-enoyl-CoA <=> (S)-3-Hydroxyoctanoyl-CoA. (S)-3-Hydroxyoctanoyl-CoA <=> trans-Oct-2-enoyl-CoA + H2O (R04746, EC 4.2.1.17). Catalysed by 3-hydroxyacyl-CoA dehydrogenase / enoyl-CoA hydratase / 3-hydroxybutyryl-CoA epimerase: N4264_08500.
19) (S)-3-Hydroxyoctanoyl-CoA <=> 3-Oxooctanoyl-CoA. (S)-3-Hydroxyoctanoyl-CoA + NAD+ <=> 3-Oxooctanoyl-CoA + NADH + H+ (R04745, EC 1.1.1.35). Catalysed by 3-hydroxyacyl-CoA dehydrogenase / enoyl-CoA hydratase / 3-hydroxybutyryl-CoA epimerase: N4264_08500; 3-hydroxyacyl-CoA dehydrogenase: N4264_17890.
20) 3-Oxooctanoyl-CoA <=> Hexanoyl-CoA + Acetyl-CoA. Hexanoyl-CoA + Acetyl-CoA <=> CoA + 3-Oxooctanoyl-CoA (R04747, EC 2.3.1.16). Catalysed by acetyl-CoA acyltransferase: N4264_17895.
21) Hexanoyl-CoA => trans-Hex-2-enoyl-CoA. Hexanoyl-CoA + FAD <=> trans-Hex-2-enoyl-CoA + FADH2 (R04751, EC 1.3.8.7, 1.3.99.-). Catalysed by acyl-CoA dehydrogenase: N4264_06765, N4264_15705; acyl-CoA dehydrogenase: N4264_23305.
22) trans-Hex-2-enoyl-CoA <=> (S)-Hydroxyhexanoyl-CoA. (S)-Hydroxyhexanoyl-CoA <=> trans-Hex-2-enoyl-CoA + H2O (R04749, EC 4.2.1.17). Catalysed by 3-hydroxyacyl-CoA dehydrogenase / enoyl-CoA hydratase / 3-hydroxybutyryl-CoA epimerase: N4264_08500.
23) (S)-Hydroxyhexanoyl-CoA <=> 3-Oxohexanoyl-CoA. (S)-Hydroxyhexanoyl-CoA + NAD+ <=> 3-Oxohexanoyl-CoA + NADH + H+ (R04748, EC 1.1.1.35). Catalysed by 3-hydroxyacyl-CoA dehydrogenase / enoyl-CoA hydratase / 3-hydroxybutyryl-CoA epimerase: N4264_08500; 3-hydroxyacyl-CoA dehydrogenase: N4264_17890.
24) 3-Oxohexanoyl-CoA <=> Butanoyl-CoA + Acetyl-CoA. Acetyl-CoA + Butanoyl-CoA <=> CoA + 3-Oxohexanoyl-CoA (R01177, EC 2.3.1.16, 2.3.1.9). Catalysed by acetyl-CoA C-acetyltransferase: N4264_02095, N4264_19070; acetyl-CoA acyltransferase: N4264_17895.
25) Butanoyl-CoA => Crotonoyl-CoA. Butanoyl-CoA + FAD <=> FADH2 + Crotonoyl-CoA (R01175, EC 1.3.8.7, 1.3.99.-). Catalysed by acyl-CoA dehydrogenase: N4264_06765, N4264_15705; acyl-CoA dehydrogenase: N4264_23305.
26) Crotonoyl-CoA <=> (S)-3-Hydroxybutanoyl-CoA. (S)-3-Hydroxybutanoyl-CoA <=> Crotonoyl-CoA + H2O (R03026, EC 4.2.1.17). Catalysed by 3-hydroxyacyl-CoA dehydrogenase / enoyl-CoA hydratase / 3-hydroxybutyryl-CoA epimerase: N4264_08500.
27) (S)-3-Hydroxybutanoyl-CoA <=> Acetoacetyl-CoA. (S)-3-Hydroxybutanoyl-CoA + NAD+ <=> Acetoacetyl-CoA + NADH + H+ (R01975, EC 1.1.1.35). Catalysed by 3-hydroxyacyl-CoA dehydrogenase / enoyl-CoA hydratase / 3-hydroxybutyryl-CoA epimerase: N4264_08500; 3-hydroxyacyl-CoA dehydrogenase: N4264_17890.
28) Acetoacetyl-CoA <=> Acetyl-CoA. 2 Acetyl-CoA <=> CoA + Acetoacetyl-CoA (R00238, EC 2.3.1.16, 2.3.1.9). Catalysed by acetyl-CoA C-acetyltransferase: N4264_02095, N4264_19070; acetyl-CoA acyltransferase: N4264_17895.

Further reactions:
  Hexadecanoic acid <=> Palmitoyl-CoA. ATP + Hexadecanoic acid + CoA <=> AMP + Palmitoyl-CoA + Diphosphate (R01280, EC 6.2.1.3). Catalysed by long-chain-fatty-acid---CoA ligase: N4264_10390.
  (S)-3-Hydroxybutanoyl-CoA <=> (R)-3-Hydroxybutanoyl-CoA (R03276, EC 5.1.2.3). Catalysed by 3-hydroxyacyl-CoA dehydrogenase / enoyl-CoA hydratase / 3-hydroxybutyryl-CoA epimerase: N4264_08500.
  Glutaryl-CoA => Crotonoyl-CoA. Glutaryl-CoA + FAD <=> FADH2 + Crotonoyl-CoA + CO2 (R02487, EC 1.3.8.6). Catalysed by glutaryl-CoA dehydrogenase: N4264_07410.
  Primary alcohol <=> Aldehyde. Primary alcohol + NAD+ <=> Aldehyde + NADH + H+ (R00623, EC 1.1.1.1). Catalysed by S-(hydroxymethyl)glutathione dehydrogenase / alcohol dehydrogenase: N4264_00645.
  Fatty acid => omega-Hydroxy fatty acid. Fatty acid + Oxygen + 2 Reduced rubredoxin + 2 H+ <=> omega-Hydroxy fatty acid + 2 Oxidized rubredoxin + H2O (R01347, EC 1.14.15.3). Catalysed by alkane 1-monooxygenase: N4264_09050.
  Reduced rubredoxin + Alkane => Primary alcohol + Oxidized rubredoxin. Alkane + 2 Reduced rubredoxin + Oxygen + 2 H+ <=> 2 Oxidized rubredoxin + Primary alcohol + H2O (R02281, EC 1.14.15.3). Catalysed by alkane 1-monooxygenase: N4264_09050.

Modules complete in this genome:
  beta-Oxidation, acyl-CoA synthesis (M00086)
  beta-Oxidation (M00087)
